Pathway: Biosynthesis of various plant secondary metabolites - Podospora bellae-mahoneyi
KEGG pathway pbel00999
Organism: Podospora bellae-mahoneyi (Eukaryotes > Fungi > Ascomycetes > Sordariomycetes)
Projected from a reference pathway through KEGG orthologs, so not all of it need apply to this organism.
Only part of this genome's gene assignments is listed here.
Class: Metabolism > Biosynthesis of other secondary metabolites

Reactions
L-Methionine => S-Adenosyl-L-methionine. Orthophosphate + Diphosphate + S-Adenosyl-L-methionine <=> ATP + L-Methionine + H2O (R00177, EC 2.5.1.6). Catalysed by S-adenosylmethionine synthetase: SAM2 (QC761_116760).
cis-beta-D-Glucosyl-2-hydroxycinnamate => cis-2-Hydroxycinnamate. cis-beta-D-Glucosyl-2-hydroxycinnamate + H2O <=> cis-2-Hydroxycinnamate + D-Glucose (R04998, EC 3.2.1.21). Catalysed by beta-glucosidase: QC761_710520; beta-glucosidase: QC761_108840, QC761_209330, QC761_210270, CEL3A (QC761_300590), QC761_403750, BGL4_1 (QC761_509310), QC761_610960, BGL4_2 (QC761_703190).
3-Dehydroshikimate => 3,5-Dehydroshikimate. 3-Dehydroshikimate + NADP+ <=> 3,5-Dehydroshikimate + NADPH + H+ (R12885, EC 1.1.1.25). Catalysed by pentafunctional AROM polypeptide: ARO1 (QC761_605280).
